L-homocysteine biosynthesis in Lynx pardinus

Class: Amino-acid biosynthesis. Proteins placed by automatic annotation (unreviewed entries).

Sub-pathway: L-homocysteine from S-adenosyl-L-homocysteine
Step 1 of 1: adenosylhomocysteinase (EC 3.13.2.1). Genes: LYPA_23C013745 (A0A485M869), LYPA_23C005105 (A0A485MFR9), LYPA_23C007961 (A0A485NJS4)
  S-adenosyl-L-homocysteine + H2O = L-homocysteine + adenosine [RHEA:21708]
